A KEGG organism pathway
Organism: Streptomyces inhibens (Prokaryotes > Bacteria > Actinomycetota > Streptomyces)
The steps and any description are KEGG's general ones. This genome's genes are matched to them by orthology.

Genes
rpoB (KI385_20540): DNA-directed RNA polymerase subunit beta [K03043; EC 2.7.7.6]
KI385_20535: DNA-directed RNA polymerase subunit beta' [K03046; EC 2.7.7.6]
KI385_20360: DNA-directed RNA polymerase subunit alpha [K03040; EC 2.7.7.6]
rpoZ (KI385_09450): DNA-directed RNA polymerase subunit omega [K03060; EC 2.7.7.6]

Name of this pathway: RNA polymerase - Streptomyces inhibens
KEGG pathway sine03020
Class: Genetic Information Processing > Transcription
